L-arginine biosynthesis in Parafrankia soli

Class: Amino-acid biosynthesis. Proteins placed by automatic annotation (unreviewed entries).

Sub-pathway: N(2)-acetyl-L-ornithine from L-glutamate
Step 1 of 4: amino-acid N-acetyltransferase (EC 2.3.1.1); glutamate N-acetyltransferase (EC 2.3.1.35). Genes: argJ (BBK14_20760, A0A1S1PXE9)
  L-glutamate + acetyl-CoA = N-acetyl-L-glutamate + CoA + H(+) [RHEA:24292]
  N(2)-acetyl-L-ornithine + L-glutamate = N-acetyl-L-glutamate + L-ornithine [RHEA:15349]
Step 2 of 4: acetylglutamate kinase (EC 2.7.2.8). Genes: argB (BBK14_20755, A0A1S1Q2L7)
  N-acetyl-L-glutamate + ATP = N-acetyl-L-glutamyl 5-phosphate + ADP [RHEA:14629]
Step 3 of 4: N-acetyl-gamma-glutamyl-phosphate reductase (EC 1.2.1.38). Genes: argC (BBK14_20765, A0A1S1Q5B0)
  N-acetyl-L-glutamate 5-semialdehyde + phosphate + NADP(+) = N-acetyl-L-glutamyl 5-phosphate + NADPH + H(+) [RHEA:21588]
Step 4 of 4: acetylornithine transaminase (EC 2.6.1.11). Genes: argD (BBK14_20750, A0A1S1Q1G9)
  N(2)-acetyl-L-ornithine + 2-oxoglutarate = N-acetyl-L-glutamate 5-semialdehyde + L-glutamate [RHEA:18049]

Sub-pathway: carbamoyl phosphate from bicarbonate
Step 1 of 1: carbamoyl-phosphate synthase (glutamine-hydrolyzing) (EC 6.3.5.5). Genes: carA (BBK14_20905, A0A1S1Q1G6)
  hydrogencarbonate + L-glutamine + 2 ATP + H2O = carbamoyl phosphate + L-glutamate + 2 ADP + phosphate + 2 H(+) [RHEA:18633]
  L-glutamine + H2O = L-glutamate + NH4(+) [RHEA:15889]
Step 1 of 1: carbamoyl-phosphate synthase (glutamine-hydrolyzing) (EC 6.3.5.5); carbamoyl-phosphate synthase (ammonia) (EC 6.3.4.16). Genes: carB (BBK14_20900, A0A1S1Q5D1)
  hydrogencarbonate + L-glutamine + 2 ATP + H2O = carbamoyl phosphate + L-glutamate + 2 ADP + phosphate + 2 H(+) [RHEA:18633]
  hydrogencarbonate + NH4(+) + 2 ATP = carbamoyl phosphate + 2 ADP + phosphate + 2 H(+) [RHEA:18029]

Sub-pathway: L-arginine from L-ornithine and carbamoyl phosphate
Step 2 of 3: argininosuccinate synthase (EC 6.3.4.5). Genes: argG (BBK14_20735, A0A1S1PXG1)
  L-citrulline + L-aspartate + ATP = 2-(N(omega)-L-arginino)succinate + AMP + diphosphate + H(+) [RHEA:10932]
Step 3 of 3: argininosuccinate lyase (EC 4.3.2.1). Genes: argH (BBK14_20730, A0A1S1Q1B2)
  2-(N(omega)-L-arginino)succinate = fumarate + L-arginine [RHEA:24020]

Not placed at a step:
Other members. Genes: argR (BBK14_20740, A0A1S1Q1B6)
